# Lipid metabolism > glycerolipid metabolism > glycerolipid degradation > glycerol metabolism

Organism: Spirodela polyrhiza
Source: MapMan bin assignment (MapMan store resource 545)

Lipid metabolism > glycerolipid metabolism > glycerolipid degradation > glycerol metabolism > glycerol-3-phosphatase (1):
- spipo12g0054800

Lipid metabolism > glycerolipid metabolism > glycerolipid degradation > glycerol metabolism > glycerol kinase (1):
- spipo0g0074700

Lipid metabolism > glycerolipid metabolism > glycerolipid degradation > glycerol metabolism > NAD-dependent glycerol-3-phosphate dehydrogenase (1):
spipo6g0033300

Lipid metabolism > glycerolipid metabolism > glycerolipid degradation > glycerol metabolism > FAD-dependent glycerol-3-phosphate dehydrogenase (1):
spipo16g0038700

Identifier: 5.2.10.3
Parent bin: Lipid metabolism > glycerolipid metabolism > glycerolipid degradation
Child terms with annotated genes: Lipid metabolism > glycerolipid metabolism > glycerolipid degradation > glycerol metabolism > glycerol-3-phosphatase (1); Lipid metabolism > glycerolipid metabolism > glycerolipid degradation > glycerol metabolism > glycerol kinase (1); Lipid metabolism > glycerolipid metabolism > glycerolipid degradation > glycerol metabolism > NAD-dependent glycerol-3-phosphate dehydrogenase (1); Lipid metabolism > glycerolipid metabolism > glycerolipid degradation > glycerol metabolism > FAD-dependent glycerol-3-phosphate dehydrogenase (1)
